Pathway: Sulfur metabolism - Tetragenococcus halophilus NBRC 12172
KEGG pathway thl00920
Organism: Tetragenococcus halophilus NBRC 12172 (Prokaryotes > Bacteria > Bacilli > Tetragenococcus)
Derived from the reference map by orthology, which does not show that the pathway is active here.
Class: Metabolism > Energy metabolism

[Cysteine biosynthesis, serine => cysteine (module M00021, complete in this genome)]
1) L-Serine => O-Acetyl-L-serine. L-Serine + Acetyl-CoA <=> O-Acetyl-L-serine + CoA (R00586, EC 2.3.1.30). Catalysed by serine O-acetyltransferase: cysE (TEH_05990).
2) O-Acetyl-L-serine + Hydrogen sulfide => L-Cysteine. O-Acetyl-L-serine + Hydrogen sulfide <=> L-Cysteine + Acetate (R00897, EC 2.5.1.47). Catalysed by cysteine synthase: cysK (TEH_05940), TEH_05970.

[Further reactions]
* Thiosulfate => Tetrathionate. 2 Thiosulfate + Decylubiquinone <=> Tetrathionate + Decylubiquinol (R07177, EC 1.8.5.2). Catalysed by thiosulfate dehydrogenase (quinone) large subunit: TEH_05770.
* 3'-Phosphoadenylyl sulfate => Adenylyl sulfate. 3'-Phosphoadenylyl sulfate + H2O <=> Adenylyl sulfate + Orthophosphate (R00508, EC 3.1.3.7). Catalysed by bifunctional oligoribonuclease and PAP phosphatase NrnA: TEH_03370.

[Modules complete in this genome]
* Cysteine biosynthesis, serine => cysteine (M00021)
